Organism: Pseudideonella sakaiensis. Proteins placed by automatic annotation (unreviewed entries).

Sub-pathway: D-alanine from L-alanine
Step 1 of 1: alanine racemase (EC 5.1.1.1). Genes: ISF6_1815 (A0A0K8P1C8)
  L-alanine = D-alanine [RHEA:20249]

Pathway: D-alanine biosynthesis (amino-acid biosynthesis) in Pseudideonella sakaiensis.
